# Valine, leucine and isoleucine degradation - Luteimonas fraxinea
KEGG pathway lfx00280
Organism: Luteimonas fraxinea (Prokaryotes > Bacteria > other Gammaproteobacteria > Luteimonas)
The steps and any description are KEGG's general ones. This genome's genes are matched to them by orthology.
Class: Metabolism > Amino acid metabolism

Leucine degradation, leucine => acetoacetate + acetyl-CoA (module M00036, complete in this genome)
1) L-Leucine <=> 4-Methyl-2-oxopentanoate. L-Leucine + 2-Oxoglutarate <=> 4-Methyl-2-oxopentanoate + L-Glutamate (R01090, EC 2.6.1.42). Catalysed by branched-chain amino acid aminotransferase: LU699_10605, LU699_17775.
2) 4-Methyl-2-oxopentanoate + Enzyme N6-(lipoyl)lysine => [Dihydrolipoyllysine-residue (2-methylpropanoyl)transferase] S-(3-methylbutanoyl)dihydrolipoyllysine. 4-Methyl-2-oxopentanoate + Thiamin diphosphate <=> 3-Methyl-1-hydroxybutyl-ThPP + CO2 (R07601, EC 1.2.4.4). Catalysed by 2-oxoisovalerate dehydrogenase E1 component subunit alpha: LU699_17755; 2-oxoisovalerate dehydrogenase E1 component subunit beta: LU699_17760; 2-oxoisovalerate dehydrogenase E1 component: LU699_16265. Then: 3-Methyl-1-hydroxybutyl-ThPP + Enzyme N6-(lipoyl)lysine <=> [Dihydrolipoyllysine-residue (2-methylpropanoyl)transferase] S-(3-methylbutanoyl)dihydrolipoyllysine + Thiamin diphosphate (R07602, EC 1.2.4.4). Catalysed by 2-oxoisovalerate dehydrogenase E1 component subunit alpha: LU699_17755; 2-oxoisovalerate dehydrogenase E1 component subunit beta: LU699_17760; 2-oxoisovalerate dehydrogenase E1 component: LU699_16265.
3) [Dihydrolipoyllysine-residue (2-methylpropanoyl)transferase] S-(3-methylbutanoyl)dihydrolipoyllysine => 3-Methylbutanoyl-CoA + Enzyme N6-(dihydrolipoyl)lysine. 3-Methylbutanoyl-CoA + Enzyme N6-(dihydrolipoyl)lysine <=> CoA + [Dihydrolipoyllysine-residue (2-methylpropanoyl)transferase] S-(3-methylbutanoyl)dihydrolipoyllysine (R04097, EC 2.3.1.168). Catalysed by 2-oxoisovalerate dehydrogenase E2 component (dihydrolipoyl transacylase): LU699_17765.
4) Enzyme N6-(dihydrolipoyl)lysine => Enzyme N6-(lipoyl)lysine. Enzyme N6-(dihydrolipoyl)lysine + NAD+ <=> Enzyme N6-(lipoyl)lysine + NADH + H+ (R07618, EC 1.8.1.4). Catalysed by dihydrolipoyl dehydrogenase: lpdA (LU699_00980), lpdA (LU699_11215), lpdA (LU699_17770).
5) From the product of step 3: 3-Methylbutanoyl-CoA => 3-Methylcrotonyl-CoA. 3-Methylbutanoyl-CoA + FAD <=> 3-Methylcrotonyl-CoA + FADH2 (R04095, EC 1.3.8.4). Catalysed by isovaleryl-CoA dehydrogenase: LU699_17800.
6) 3-Methylcrotonyl-CoA => 3-Methylglutaconyl-CoA. ATP + 3-Methylcrotonyl-CoA + HCO3- <=> ADP + Orthophosphate + 3-Methylglutaconyl-CoA (R04138, EC 6.4.1.4). Catalysed by 3-methylcrotonyl-CoA carboxylase alpha subunit: LU699_17785; 3-methylcrotonyl-CoA carboxylase beta subunit: LU699_17795.
7) 3-Methylglutaconyl-CoA <=> (S)-3-Hydroxy-3-methylglutaryl-CoA. (S)-3-Hydroxy-3-methylglutaryl-CoA <=> 3-Methylglutaconyl-CoA + H2O (R02085, EC 4.2.1.18). Catalysed by methylglutaconyl-CoA hydratase: LU699_17790.
8) (S)-3-Hydroxy-3-methylglutaryl-CoA => Acetoacetate. (S)-3-Hydroxy-3-methylglutaryl-CoA <=> Acetyl-CoA + Acetoacetate (R01360, EC 4.1.3.4). Catalysed by hydroxymethylglutaryl-CoA lyase: LU699_17780.

Further reactions
- L-Leucine <=> 4-Methyl-2-oxopentanoate. L-Leucine + H2O + NAD+ <=> 4-Methyl-2-oxopentanoate + Ammonia + NADH + H+ (R01088, EC 1.4.1.9). Catalysed by leucine dehydrogenase: LU699_16525.
- 3-Methyl-2-oxobutanoic acid + Thiamin diphosphate => 2-Methyl-1-hydroxypropyl-ThPP. 3-Methyl-2-oxobutanoic acid + Thiamin diphosphate <=> 2-Methyl-1-hydroxypropyl-ThPP + CO2 (R07599, EC 1.2.4.4). Catalysed by 2-oxoisovalerate dehydrogenase E1 component subunit alpha: LU699_17755; 2-oxoisovalerate dehydrogenase E1 component subunit beta: LU699_17760; 2-oxoisovalerate dehydrogenase E1 component: LU699_16265.
- 2-Methyl-1-hydroxypropyl-ThPP + Enzyme N6-(lipoyl)lysine <=> [Dihydrolipoyllysine-residue (2-methylpropanoyl)transferase] S-(2-methylpropanoyl)dihydrolipoyllysine + Thiamin diphosphate (R07600, EC 1.2.4.4). Catalysed by 2-oxoisovalerate dehydrogenase E1 component subunit alpha: LU699_17755; 2-oxoisovalerate dehydrogenase E1 component subunit beta: LU699_17760; 2-oxoisovalerate dehydrogenase E1 component: LU699_16265.
- (S)-3-Methyl-2-oxopentanoic acid + Thiamin diphosphate => 2-Methyl-1-hydroxybutyl-ThPP. (S)-3-Methyl-2-oxopentanoic acid + Thiamin diphosphate <=> 2-Methyl-1-hydroxybutyl-ThPP + CO2 (R07603, EC 1.2.4.4). Catalysed by 2-oxoisovalerate dehydrogenase E1 component subunit alpha: LU699_17755; 2-oxoisovalerate dehydrogenase E1 component subunit beta: LU699_17760; 2-oxoisovalerate dehydrogenase E1 component: LU699_16265.
- Enzyme N6-(lipoyl)lysine + 2-Methyl-1-hydroxybutyl-ThPP => [Dihydrolipoyllysine-residue (2-methylpropanoyl)transferase] S-(2-methylbutanoyl)dihydrolipoyllysine + Thiamin diphosphate. 2-Methyl-1-hydroxybutyl-ThPP + Enzyme N6-(lipoyl)lysine <=> [Dihydrolipoyllysine-residue (2-methylpropanoyl)transferase] S-(2-methylbutanoyl)dihydrolipoyllysine + Thiamin diphosphate (R07604, EC 1.2.4.4). Catalysed by 2-oxoisovalerate dehydrogenase E1 component subunit alpha: LU699_17755; 2-oxoisovalerate dehydrogenase E1 component subunit beta: LU699_17760; 2-oxoisovalerate dehydrogenase E1 component: LU699_16265.
- [Dihydrolipoyllysine-residue (2-methylpropanoyl)transferase] S-(2-methylbutanoyl)dihydrolipoyllysine => (S)-2-Methylbutanoyl-CoA + Enzyme N6-(dihydrolipoyl)lysine. (S)-2-Methylbutanoyl-CoA + Enzyme N6-(dihydrolipoyl)lysine <=> CoA + [Dihydrolipoyllysine-residue (2-methylpropanoyl)transferase] S-(2-methylbutanoyl)dihydrolipoyllysine (R03174, EC 2.3.1.168). Catalysed by 2-oxoisovalerate dehydrogenase E2 component (dihydrolipoyl transacylase): LU699_17765.
- 2-Methylbut-2-enoyl-CoA => (2S,3S)-3-Hydroxy-2-methylbutanoyl-CoA. (2S,3S)-3-Hydroxy-2-methylbutanoyl-CoA <=> 2-Methylbut-2-enoyl-CoA + H2O (R04204, EC 4.2.1.17). Catalysed by 3-hydroxyacyl-CoA dehydrogenase / enoyl-CoA hydratase / 3-hydroxybutyryl-CoA epimerase: LU699_00705.
- (2S,3S)-3-Hydroxy-2-methylbutanoyl-CoA <=> 2-Methylacetoacetyl-CoA. (2S,3S)-3-Hydroxy-2-methylbutanoyl-CoA + NAD+ <=> 2-Methylacetoacetyl-CoA + NADH + H+ (R04203, EC 1.1.1.35). Catalysed by 3-hydroxyacyl-CoA dehydrogenase / enoyl-CoA hydratase / 3-hydroxybutyryl-CoA epimerase: LU699_00705.
- 2-Methylacetoacetyl-CoA => Propanoyl-CoA + Acetyl-CoA. Propanoyl-CoA + Acetyl-CoA <=> CoA + 2-Methylacetoacetyl-CoA (R00927, EC 2.3.1.16). Catalysed by acetyl-CoA acyltransferase: LU699_17330.
- Acetyl-CoA <=> Acetoacetyl-CoA. 2 Acetyl-CoA <=> CoA + Acetoacetyl-CoA (R00238, EC 2.3.1.16, 2.3.1.9). Catalysed by acetyl-CoA C-acetyltransferase: LU699_07800, LU699_16510; acetyl-CoA acyltransferase: LU699_17330.
- [Dihydrolipoyllysine-residue (2-methylpropanoyl)transferase] S-(2-methylpropanoyl)dihydrolipoyllysine => 2-Methylpropanoyl-CoA + Enzyme N6-(dihydrolipoyl)lysine. 2-Methylpropanoyl-CoA + Enzyme N6-(dihydrolipoyl)lysine <=> CoA + [Dihydrolipoyllysine-residue (2-methylpropanoyl)transferase] S-(2-methylpropanoyl)dihydrolipoyllysine (R02662, EC 2.3.1.168). Catalysed by 2-oxoisovalerate dehydrogenase E2 component (dihydrolipoyl transacylase): LU699_17765.
- 2-Methylprop-2-enoyl-CoA => (S)-3-Hydroxyisobutyryl-CoA. 2-Methylprop-2-enoyl-CoA + H2O <=> (S)-3-Hydroxyisobutyryl-CoA (R04224, EC 4.2.1.17). Catalysed by 3-hydroxyacyl-CoA dehydrogenase / enoyl-CoA hydratase / 3-hydroxybutyryl-CoA epimerase: LU699_00705.
- (S)-Methylmalonate semialdehyde => Methylmalonate. (S)-Methylmalonate semialdehyde + NAD+ + H2O <=> Methylmalonate + NADH + H+ (R03869, EC 1.2.1.3). Catalysed by aldehyde dehydrogenase (NAD+): LU699_07600.
- 3-Methylcrotonyl-CoA <=> 3-Hydroxyisovaleryl-CoA. 3-Hydroxyisovaleryl-CoA <=> 3-Methylcrotonyl-CoA + H2O (R04137, EC 4.2.1.17). Catalysed by 3-hydroxyacyl-CoA dehydrogenase / enoyl-CoA hydratase / 3-hydroxybutyryl-CoA epimerase: LU699_00705.
- L-Valine <=> 3-Methyl-2-oxobutanoic acid. L-Valine + 2-Oxoglutarate <=> 3-Methyl-2-oxobutanoic acid + L-Glutamate (R01214, EC 2.6.1.42). Catalysed by branched-chain amino acid aminotransferase: LU699_10605, LU699_17775.
- L-Valine <=> 3-Methyl-2-oxobutanoic acid. L-Valine + H2O + NAD+ <=> 3-Methyl-2-oxobutanoic acid + Ammonia + NADH + H+ (R01434, EC 1.4.1.9). Catalysed by leucine dehydrogenase: LU699_16525.
- L-Isoleucine <=> (S)-3-Methyl-2-oxopentanoic acid. L-Isoleucine + 2-Oxoglutarate <=> (S)-3-Methyl-2-oxopentanoic acid + L-Glutamate (R02199, EC 2.6.1.42). Catalysed by branched-chain amino acid aminotransferase: LU699_10605, LU699_17775.

Other genes on the map
- LU699_12010: CoA transferase subunit
- LU699_12015: CoA transferase subunit

Modules complete in this genome
- Leucine degradation, leucine => acetoacetate + acetyl-CoA (M00036)
